Organism: Gossypium hirsutum
Source: MapMan bin assignment (PLAZA 5.0)

Component SWIB (8):
Gohir.D11G237200 Gohir.A03G184500 Gohir.A08G149400 Gohir.D08G170400 Gohir.D02G206000 Gohir.A12G020600 Gohir.D12G020900 Gohir.D08G238400

MapMan bin: Chromatin organisation > organelle machinery > SWI-B chromatin-remodeling complexes
Identifier: 12.6.1
Parent bin: Chromatin organisation > organelle machinery
Child terms with annotated genes: Chromatin organisation > organelle machinery > SWI-B chromatin-remodeling complexes > component SWIB (8)
